Pathway: O-Antigen nucleotide sugar biosynthesis - Aliarcobacter trophiarum
KEGG pathway atp00541
Organism: Aliarcobacter trophiarum (Prokaryotes > Bacteria > Campylobacterota > Aliarcobacter)
The steps and any description are KEGG's general ones. This genome's genes are matched to them by orthology.
Class: Metabolism > Glycan biosynthesis and metabolism

ADP-LDmanHep biosynthesis, sedoheptulose-7P => ADP-LDmanHep (module M00064, complete in this genome)
(1) Sedoheptulose 7-phosphate <=> D-glycero-beta-D-manno-Heptose 7-phosphate (R05645, EC 5.3.1.28). Catalysed by D-sedoheptulose 7-phosphate isomerase: gmhA (ATR_0528).
(2) D-glycero-beta-D-manno-Heptose 7-phosphate => D-glycero-beta-D-manno-Heptose 1,7-bisphosphate. ATP + D-glycero-beta-D-manno-Heptose 7-phosphate <=> ADP + D-glycero-beta-D-manno-Heptose 1,7-bisphosphate (R05646, EC 2.7.1.167). Catalysed by D-beta-D-heptose 7-phosphate kinase / D-beta-D-heptose 1-phosphate adenosyltransferase: waaE (ATR_0529).
(3) D-glycero-beta-D-manno-Heptose 1,7-bisphosphate => D-glycero-beta-D-manno-Heptose 1-phosphate. D-glycero-beta-D-manno-Heptose 1,7-bisphosphate + H2O <=> D-glycero-beta-D-manno-Heptose 1-phosphate + Orthophosphate (R05647, EC 3.1.3.82). Catalysed by D-glycero-D-manno-heptose 1,7-bisphosphate phosphatase: gmhB (ATR_0531).
(4) D-glycero-beta-D-manno-Heptose 1-phosphate => ADP-D-glycero-beta-D-manno-heptose. ATP + D-glycero-beta-D-manno-Heptose 1-phosphate <=> Diphosphate + ADP-D-glycero-beta-D-manno-heptose (R05644, EC 2.7.7.70). Catalysed by D-beta-D-heptose 7-phosphate kinase / D-beta-D-heptose 1-phosphate adenosyltransferase: waaE.
(5) ADP-D-glycero-beta-D-manno-heptose <=> ADP-L-glycero-beta-D-manno-heptose (R05176, EC 5.1.3.20). Catalysed by ADP-L-glycero-D-manno-heptose 6-epimerase: waaD (ATR_0530).

CMP-KDO biosynthesis, ribulose-5P => CMP-KDO (module M00063, complete in this genome)
(1) D-Ribulose 5-phosphate <=> D-Arabinose 5-phosphate. D-Arabinose 5-phosphate <=> D-Ribulose 5-phosphate (R01530, EC 5.3.1.13). Catalysed by arabinose-5-phosphate isomerase: kpsF (ATR_0038).
(2) D-Arabinose 5-phosphate => 3-Deoxy-D-manno-octulosonate 8-phosphate. 3-Deoxy-D-manno-octulosonate 8-phosphate + Orthophosphate <=> Phosphoenolpyruvate + D-Arabinose 5-phosphate + H2O (R03254, EC 2.5.1.55). Catalysed by 2-dehydro-3-deoxyphosphooctonate aldolase (KDO 8-P synthase): kdsA (ATR_0485).
(3) 3-Deoxy-D-manno-octulosonate 8-phosphate => 3-Deoxy-D-manno-octulosonate. 3-Deoxy-D-manno-octulosonate 8-phosphate + H2O <=> 3-Deoxy-D-manno-octulosonate + Orthophosphate (R03350, EC 3.1.3.45). Catalysed by 3-deoxy-D-manno-octulosonate 8-phosphate phosphatase (KDO 8-P phosphatase): kdsC (ATR_1326).
(4) 3-Deoxy-D-manno-octulosonate => CMP-3-deoxy-D-manno-octulosonate. CTP + 3-Deoxy-D-manno-octulosonate <=> Diphosphate + CMP-3-deoxy-D-manno-octulosonate (R03351, EC 2.7.7.38). Catalysed by 3-deoxy-manno-octulosonate cytidylyltransferase (CMP-KDO synthetase): kdsB (ATR_1269).

CMP-Leg5Ac7Ac biosynthesis, UDP-BacNAc4NAc => CMP-Leg5Ac7Ac (module M01011, complete in this genome)
(1) UDP-N,N'-diacetylbacillosamine => 2,4-Diacetamido-2,4,6-trideoxy-D-mannopyranose. UDP-N,N'-diacetylbacillosamine + H2O <=> UDP + 2,4-Diacetamido-2,4,6-trideoxy-D-mannopyranose (R10187, EC 3.2.1.184). Catalysed by GDP/UDP-N,N'-diacetylbacillosamine 2-epimerase (hydrolysing): legG (ATR_1812).
(2) 2,4-Diacetamido-2,4,6-trideoxy-D-mannopyranose => N,N'-Diacetyllegionaminate. 2,4-Diacetamido-2,4,6-trideoxy-D-mannopyranose + Phosphoenolpyruvate + H2O <=> N,N'-Diacetyllegionaminate + Orthophosphate (R10304, EC 2.5.1.101). Catalysed by N,N'-diacetyllegionaminate synthase: ATR_1813.
(3) N,N'-Diacetyllegionaminate => CMP-N,N'-diacetyllegionaminate. CTP + N,N'-Diacetyllegionaminate <=> CMP-N,N'-diacetyllegionaminate + Diphosphate (R10182, EC 2.7.7.82). Catalysed by CMP-N,N'-diacetyllegionaminic acid synthase: ATR_1810.

dTDP-L-Rha biosynthesis, Glc-1P => dTDP-L-Rha (module M00793, partly present)
(1) D-Glucose 1-phosphate => dTDP-glucose. dTTP + D-Glucose 1-phosphate <=> Diphosphate + dTDP-glucose (R02328, EC 2.7.7.24). Catalysed by glucose-1-phosphate thymidylyltransferase: ATR_0509.
(2) dTDP-glucose => dTDP-4-oxo-6-deoxy-D-glucose. dTDP-glucose <=> dTDP-4-oxo-6-deoxy-D-glucose + H2O (R06513, EC 4.2.1.46). Catalysed by dTDP-glucose 4,6-dehydratase: ATR_0510.
(3) dTDP-4-oxo-6-deoxy-D-glucose => dTDP-4-dehydro-beta-L-rhamnose. Reaction R06514. No gene is listed for this step.
(4) dTDP-4-dehydro-beta-L-rhamnose => dTDP-L-rhamnose. Reaction R02777. No gene is listed for this step.

GDP-DDmanHep biosynthesis, sedoheptulose-7P => GDP-DDmanHep (module M01028, partly present)
(1) Sedoheptulose 7-phosphate <=> D-glycero-alpha-D-manno-Heptose 7-phosphate (R09769, EC 5.3.1.28). Catalysed by D-sedoheptulose 7-phosphate isomerase: gmhA.
(2) D-glycero-alpha-D-manno-Heptose 7-phosphate => D-glycero-alpha-D-manno-Heptose 1,7-bisphosphate. Reaction R09770. No gene is listed for this step.
(3) D-glycero-alpha-D-manno-Heptose 1,7-bisphosphate => D-glycero-alpha-D-manno-Heptose 1-phosphate. D-glycero-alpha-D-manno-Heptose 1,7-bisphosphate + H2O <=> D-glycero-alpha-D-manno-Heptose 1-phosphate + Orthophosphate (R09771, EC 3.1.3.83). Catalysed by D-glycero-D-manno-heptose 1,7-bisphosphate phosphatase: gmhB.
(4) D-glycero-alpha-D-manno-Heptose 1-phosphate => GDP-D-glycero-alpha-D-manno-heptose. Reaction R09772. No gene is listed for this step.

Further reactions
- UDP-N-acetyl-alpha-D-glucosamine => UDP-2-acetamido-4-dehydro-2,6-dideoxyglucose. UDP-N-acetyl-alpha-D-glucosamine <=> UDP-2-acetamido-4-dehydro-2,6-dideoxyglucose + H2O (R10266, EC 4.2.1.135). Catalysed by UDP-N-acetylglucosamine 4,6-dehydratase: ATR_1416.
- UDP-2-acetamido-2-deoxy-alpha-D-ribo-hex-3-uluronate => UDP-2-acetamido-3-amino-2,3-dideoxy-alpha-D-glucuronate. UDP-2-acetamido-2-deoxy-alpha-D-ribo-hex-3-uluronate + L-Glutamate <=> UDP-2-acetamido-3-amino-2,3-dideoxy-alpha-D-glucuronate + 2-Oxoglutarate (R10141, EC 2.6.1.98). Catalysed by UDP-2-acetamido-2-deoxy-ribo-hexuluronate aminotransferase: ATR_1359.
- D-Glucose 1-phosphate <=> UDP-glucose. UTP + D-Glucose 1-phosphate <=> Diphosphate + UDP-glucose (R00289, EC 2.7.7.9). Catalysed by UTP--glucose-1-phosphate uridylyltransferase: galU (ATR_1515).
- N-Acetyl-alpha-D-glucosamine 1-phosphate => UDP-N-acetyl-alpha-D-glucosamine. UTP + N-Acetyl-alpha-D-glucosamine 1-phosphate <=> Diphosphate + UDP-N-acetyl-alpha-D-glucosamine (R00416, EC 2.7.7.23). Catalysed by bifunctional UDP-N-acetylglucosamine pyrophosphorylase / glucosamine-1-phosphate N-acetyltransferase: glmU (ATR_1803).

Modules complete in this genome
- CMP-KDO biosynthesis, ribulose-5P => CMP-KDO (M00063)
- ADP-LDmanHep biosynthesis, sedoheptulose-7P => ADP-LDmanHep (M00064)
- CMP-Leg5Ac7Ac biosynthesis, UDP-BacNAc4NAc => CMP-Leg5Ac7Ac (M01011)
